Phospholipid metabolism in Malonomonas rubra DSM 5091

Class: Lipid metabolism. Proteins placed by automatic annotation (unreviewed entries).

Member: acyl phosphate:glycerol-3-phosphate acyltransferase (EC 2.3.1.275). Genes: plsY (SAMN02745165_01893, A0A1M6HN79)
  an acyl phosphate + sn-glycerol 3-phosphate = a 1-acyl-sn-glycero-3-phosphate + phosphate [RHEA:34075]
Member: phosphate acyltransferase (EC 2.3.1.274). Genes: plsX (SAMN02745165_00646, A0A1M6DE37)
  a fatty acyl-[ACP] + phosphate = an acyl phosphate + holo-[ACP] [RHEA:42292]
